LOC_Os02g42380 targets
Oryza sativa Japonica Group, PlantRegMap

Family: TCP
Method: promoter motif matches that lie in conserved elements or pass the FunTFBS conservation filter

Targets with a functional binding site (FunTFBS) (122):
LOC_Os01g08380, LOC_Os01g15350, LOC_Os01g15640, LOC_Os01g39310, LOC_Os01g53930, LOC_Os01g62760, LOC_Os01g64980, LOC_Os01g65904, LOC_Os01g66130, LOC_Os02g03040, LOC_Os02g07690, LOC_Os02g10850, LOC_Os02g10920, LOC_Os02g10930, LOC_Os02g34730, LOC_Os02g38050, LOC_Os02g43350, LOC_Os02g46170, LOC_Os02g51860, LOC_Os03g08260, LOC_Os03g08270, LOC_Os03g11490, LOC_Os03g18910, LOC_Os03g22360, LOC_Os03g30750,
LOC_Os03g49640, LOC_Os03g50810, LOC_Os03g53580, LOC_Os03g57510, LOC_Os03g58350, LOC_Os03g58730, LOC_Os03g59340, LOC_Os03g59670, LOC_Os03g59700, LOC_Os03g59710, LOC_Os03g61910, LOC_Os04g31820, LOC_Os04g36070, LOC_Os04g37710, LOC_Os04g42090, LOC_Os04g42095, LOC_Os04g50790, LOC_Os04g51370, LOC_Os04g51770, LOC_Os04g51780, LOC_Os05g01860, LOC_Os05g01870, LOC_Os05g05810, LOC_Os05g12580, LOC_Os05g28870,
LOC_Os05g35460, LOC_Os05g36050, LOC_Os05g40220, LOC_Os05g42200, LOC_Os05g42210, LOC_Os05g45850, LOC_Os06g04650, LOC_Os06g04660, LOC_Os06g11070, LOC_Os06g11740, LOC_Os06g39370, LOC_Os06g43870, LOC_Os06g47620, LOC_Os06g47930, LOC_Os07g02340, LOC_Os07g07240, LOC_Os07g08460, LOC_Os07g08790, LOC_Os07g10890, LOC_Os07g32560, LOC_Os07g33280, LOC_Os07g41370, LOC_Os07g42220, LOC_Os07g43390, LOC_Os08g01610,
LOC_Os08g03650, LOC_Os08g05660, LOC_Os08g06450, LOC_Os08g14450, LOC_Os08g17370, LOC_Os08g19640, LOC_Os08g23710, LOC_Os08g25820, LOC_Os08g40850, LOC_Os08g40860, LOC_Os08g44050, LOC_Os09g04770, LOC_Os09g07800, LOC_Os09g09360, LOC_Os09g23150, LOC_Os09g23650, LOC_Os09g23660, LOC_Os09g31970, LOC_Os09g32690, LOC_Os09g32700, LOC_Os09g34100, LOC_Os09g36860, LOC_Os09g37012, LOC_Os09g37910, LOC_Os09g38400,
LOC_Os09g39390, LOC_Os10g13550, LOC_Os10g18310, LOC_Os10g27050, LOC_Os10g35050, LOC_Os10g35220, LOC_Os10g39870, LOC_Os10g42190, LOC_Os11g04740, LOC_Os11g04750, LOC_Os11g07600, LOC_Os11g08210, LOC_Os11g36430, LOC_Os11g45710, LOC_Os11g46220, LOC_Os12g01916, LOC_Os12g04520, LOC_Os12g04530, LOC_Os12g14070, LOC_Os12g26044, LOC_Os12g41715, LOC_Os12g41990

Targets with a motif in a conserved element (206):
LOC_Os06g41770 LOC_Os08g42590 LOC_Os10g27120 LOC_Os02g53340 LOC_Os04g33460 LOC_Os11g33050 LOC_Os05g50910 LOC_Os01g24220 LOC_Os09g28530 LOC_Os02g17790 LOC_Os07g22120 LOC_Os05g46230 LOC_Os01g64870 LOC_Os08g38600 LOC_Os02g38980 LOC_Os05g50990 LOC_Os02g48560 LOC_Os12g19330 LOC_Os12g25660 LOC_Os11g05556 LOC_Os11g08980 LOC_Os11g40140 LOC_Os05g34680 LOC_Os04g50030 LOC_Os06g06680
LOC_Os12g07900 LOC_Os08g06120 LOC_Os07g04220 LOC_Os03g18310 LOC_Os10g34704 LOC_Os04g58200 LOC_Os01g57420 LOC_Os06g28960 LOC_Os05g12260 LOC_Os06g03970 LOC_Os05g02230 LOC_Os03g38000 LOC_Os08g22330 LOC_Os06g15330 LOC_Os02g06330 LOC_Os02g07260 LOC_Os07g39470 LOC_Os06g27550 LOC_Os02g22670 LOC_Os02g19990 LOC_Os02g53330 LOC_Os10g31770 LOC_Os06g33370 LOC_Os02g49690 LOC_Os11g06680
LOC_Os11g13890 LOC_Os09g16490 LOC_Os02g16600 LOC_Os12g17310 LOC_Os03g19390 LOC_Os02g06340 LOC_Os01g08700 LOC_Os02g30910 LOC_Os04g58320 LOC_Os11g11850 LOC_Os12g42570 LOC_Os07g09200 LOC_Os12g39090 LOC_Os09g24970 LOC_Os10g04110 LOC_Os01g51840 LOC_Os04g33420 LOC_Os10g39760 LOC_Os12g36890 LOC_Os01g47080 LOC_Os05g33810 LOC_Os02g11750 LOC_Os01g22010 LOC_Os05g51820 LOC_Os09g31454
LOC_Os06g42810 LOC_Os10g08840 LOC_Os11g40150 LOC_Os07g40520 LOC_Os01g03480 LOC_Os06g38330 LOC_Os11g08970 LOC_Os01g37950 LOC_Os03g20340 LOC_Os11g18970 LOC_Os01g54340 LOC_Os06g01210 LOC_Os05g32970 LOC_Os03g02900 LOC_Os07g29620 LOC_Os12g34460 LOC_Os08g27850 LOC_Os06g41010 LOC_Os06g09790 LOC_Os07g38090 LOC_Os12g41180 LOC_Os01g66170 LOC_Os07g05880 LOC_Os03g11140 LOC_Os01g10180
LOC_Os01g27530 LOC_Os06g41990 LOC_Os10g25230 LOC_Os06g22060 LOC_Os01g60810 LOC_Os01g40670 LOC_Os10g25060 LOC_Os04g43670 LOC_Os07g42800 LOC_Os01g58220 LOC_Os02g52940 LOC_Os03g61600 LOC_Os05g07210 LOC_Os06g51150 LOC_Os01g10610 LOC_Os04g35160 LOC_Os10g22850 LOC_Os06g39880 LOC_Os10g29690 LOC_Os08g19960 LOC_Os03g45344 LOC_Os06g48065 LOC_Os02g43070 LOC_Os03g21990 LOC_Os01g61780
LOC_Os12g37660 LOC_Os09g08720 LOC_Os02g15290 LOC_Os08g34660 LOC_Os03g02890 LOC_Os03g62700 LOC_Os03g02740 LOC_Os01g09670 LOC_Os11g34150 LOC_Os06g43990 LOC_Os10g28580 LOC_Os05g13370 LOC_Os09g21930 LOC_Os03g01750 LOC_Os01g01940 LOC_Os03g10450 LOC_Os02g57610 LOC_Os03g02980 LOC_Os04g14320 LOC_Os12g40260 LOC_Os03g14690 LOC_Os09g10280 LOC_Os04g14510 LOC_Os11g10990 LOC_Os02g26260
LOC_Os07g40260 LOC_Os02g27000 LOC_Os08g10530 LOC_Os05g51780 LOC_Os03g13010 LOC_Os08g40930 LOC_Os09g19840 LOC_Os03g19400 LOC_Os11g34710 LOC_Os08g25310 LOC_Os05g39090 LOC_Os01g36600 LOC_Os07g41600 LOC_Os02g29530 LOC_Os09g16130 LOC_Os03g52870 LOC_Os08g33160 LOC_Os01g56180 LOC_Os03g21620 LOC_Os05g12680 LOC_Os10g19080 LOC_Os01g67570 LOC_Os02g06550 LOC_Os09g04140 LOC_Os08g39300
LOC_Os07g09060 LOC_Os11g14000 LOC_Os02g32440 LOC_Os12g40900 LOC_Os08g02920 LOC_Os04g33880 LOC_Os07g17320 LOC_Os05g33730 LOC_Os02g10030 LOC_Os10g03180 LOC_Os03g07540 LOC_Os09g29430 LOC_Os03g60410 LOC_Os11g02110 LOC_Os02g04730 LOC_Os12g39200 LOC_Os04g52670 LOC_Os11g32320 LOC_Os03g08830 LOC_Os05g41450 LOC_Os05g34950 LOC_Os08g08810 LOC_Os03g27450 LOC_Os12g34094 LOC_Os05g44300
LOC_Os01g36610 LOC_Os05g51810 LOC_Os01g41870 LOC_Os05g48340 LOC_Os12g31450 LOC_Os10g08006
